# Protein modification > phosphorylation > TKL protein kinase superfamily (part 1 of 2)

Organism: Saccharum spontaneum
Source: MapMan bin assignment (PLAZA 5.0)

Protein modification > phosphorylation > TKL protein kinase superfamily > protein kinase (LRR-I) (6):
Sspon.06G0024110-3D, Sspon.07G0028010-1B, Sspon.08G0009940-2B, Sspon.03G0025600-2D, Sspon.06G0011760-2B, Sspon.02G0017310-1A

Protein modification > phosphorylation > TKL protein kinase superfamily > LRR-X protein kinase families (62):
Sspon.05G0008220-2C Sspon.02G0017290-1A Sspon.02G0026070-1A Sspon.04G0018150-1P Sspon.03G0028200-3D Sspon.03G0007630-2B Sspon.06G0007630-2C Sspon.06G0007630-3D Sspon.03G0007630-1A Sspon.02G0004090-1P Sspon.05G0008220-1A Sspon.04G0018180-1A Sspon.01G0015850-4D Sspon.07G0007910-2B Sspon.07G0019710-1A Sspon.02G0041170-3D Sspon.04G0034120-1C Sspon.01G0011260-1A Sspon.04G0018120-1A Sspon.04G0029860-2C Sspon.04G0018170-2C Sspon.05G0028690-1P Sspon.06G0007630-1A Sspon.08G0002980-3C Sspon.04G0018150-3C
Sspon.02G0017290-2C Sspon.07G0007910-3D Sspon.04G0018000-2P Sspon.03G0028200-2C Sspon.05G0028690-3D Sspon.04G0018010-1P Sspon.02G0026070-2B Sspon.03G0007630-1T Sspon.04G0018080-1T Sspon.04G0034100-2D Sspon.04G0018150-2B Sspon.03G0028200-1B Sspon.04G0018080-2D Sspon.04G0028880-1B Sspon.04G0018190-2B Sspon.04G0018170-3D Sspon.08G0018130-2C Sspon.05G0028690-2C Sspon.04G0034100-1C Sspon.04G0029850-3D Sspon.02G0017230-1A Sspon.04G0018110-1A Sspon.04G0018030-3C Sspon.02G0026070-3D Sspon.02G0041170-2C
Sspon.04G0037550-1D Sspon.04G0018150-1A Sspon.08G0018130-1B Sspon.05G0028690-1B Sspon.07G0019710-2B Sspon.04G0018190-3C Sspon.03G0007630-3D Sspon.02G0041170-1B Sspon.07G0019710-3D Sspon.05G0001220-2D Sspon.04G0029860-1B Sspon.04G0018000-1P

Protein modification > phosphorylation > TKL protein kinase superfamily > protein kinase (LRR-XI) (76):
Sspon.01G0002590-3C Sspon.01G0002590-4D Sspon.01G0009160-1A Sspon.01G0009160-2C Sspon.01G0009160-3D Sspon.01G0029040-1A Sspon.01G0029040-1P Sspon.01G0029040-2B Sspon.01G0029040-2P Sspon.01G0029040-3C Sspon.01G0029040-4D Sspon.02G0007220-2C Sspon.02G0012170-1A Sspon.02G0012170-1P Sspon.02G0012170-2D Sspon.02G0016550-1A Sspon.02G0016550-1P Sspon.02G0016550-2B Sspon.02G0016550-2P Sspon.02G0016550-3C Sspon.02G0016550-4D Sspon.02G0024080-1A Sspon.02G0024080-2B Sspon.02G0032280-3C Sspon.02G0032280-4D
Sspon.02G0035680-1B Sspon.02G0035680-2C Sspon.02G0037220-1B Sspon.02G0037220-2D Sspon.02G0045800-1B Sspon.02G0045800-3D Sspon.03G0021790-1A Sspon.03G0021790-1P Sspon.03G0021790-2B Sspon.03G0021790-3C Sspon.03G0021790-4D Sspon.03G0025290-1A Sspon.03G0025290-2C Sspon.03G0025290-3D Sspon.03G0039520-1C Sspon.04G0020520-1A Sspon.04G0020520-3C Sspon.04G0020520-4D Sspon.05G0014920-1A Sspon.05G0014920-2B Sspon.05G0014920-3D Sspon.05G0016770-1A Sspon.05G0016770-2B Sspon.05G0016770-2P Sspon.05G0016770-3C
Sspon.05G0016770-4D Sspon.05G0024700-1B Sspon.05G0024700-2C Sspon.05G0024700-3D Sspon.05G0025220-2C Sspon.05G0028560-1B Sspon.05G0028560-1T Sspon.05G0028560-3D Sspon.06G0005450-1A Sspon.06G0005450-1P Sspon.06G0005450-2B Sspon.06G0005450-3D Sspon.06G0007270-3C Sspon.06G0019310-1B Sspon.06G0019310-2D Sspon.07G0012010-1A Sspon.07G0012010-3D Sspon.08G0001240-1A Sspon.08G0001240-1P Sspon.08G0001240-2B Sspon.08G0001240-3C Sspon.08G0001240-4D Sspon.08G0006810-1A Sspon.08G0006810-2B Sspon.08G0006810-3C
Sspon.08G0006810-4D

Protein modification > phosphorylation > TKL protein kinase superfamily > protein kinase (LRR-XII) (37):
Sspon.01G0015950-1A, Sspon.01G0015950-3C, Sspon.01G0043700-2C, Sspon.01G0043830-1B, Sspon.01G0043830-2C, Sspon.01G0043830-3D, Sspon.02G0031650-2C, Sspon.02G0041030-1B, Sspon.02G0041050-1B, Sspon.02G0049580-1C, Sspon.02G0049580-1T, Sspon.02G0049580-2D, Sspon.03G0020710-2B, Sspon.03G0039560-1C, Sspon.04G0025620-1B, Sspon.04G0025670-1B, Sspon.04G0034040-1P, Sspon.05G0013710-1A, Sspon.05G0013720-1A, Sspon.05G0013760-2B, Sspon.05G0019360-1A, Sspon.06G0017510-1A, Sspon.06G0025450-1B, Sspon.06G0025450-2D, Sspon.06G0031510-1C,
Sspon.06G0031510-1T, Sspon.06G0031510-2D, Sspon.07G0020060-1A, Sspon.07G0020060-2D, Sspon.07G0028540-1B, Sspon.07G0029250-1B, Sspon.07G0035060-2D, Sspon.07G0038760-1D, Sspon.08G0006910-1A, Sspon.08G0012710-1A, Sspon.08G0012710-2C, Sspon.08G0027560-1C

Protein modification > phosphorylation > TKL protein kinase superfamily > LRR-XIII protein kinase families (4):
- Sspon.03G0025340-1A
- Sspon.03G0025340-2D
- Sspon.08G0016490-3D
- Sspon.08G0016510-1A

Protein modification > phosphorylation > TKL protein kinase superfamily > protein kinase (LRR-XIV) (3):
- Sspon.01G0027830-1A
- Sspon.01G0027830-2B
- Sspon.01G0029010-2D

Protein modification > phosphorylation > TKL protein kinase superfamily > protein kinase (LRR-XV) (30):
- Sspon.01G0009470-1A
- Sspon.01G0009520-1A
- Sspon.01G0009520-1P
- Sspon.01G0009520-2D
- Sspon.01G0028480-1A
- Sspon.01G0028480-2B
- Sspon.02G0003820-3C
- Sspon.02G0003830-1A
- Sspon.02G0003830-1P
- Sspon.02G0003830-2B
- Sspon.02G0003830-3C
- Sspon.02G0025780-1A
- Sspon.02G0025780-2B
- Sspon.02G0025780-3C
- Sspon.03G0006740-1A
- Sspon.03G0040080-1C
- Sspon.03G0040830-2D
- Sspon.04G0014140-1A
- Sspon.04G0014140-2B
- Sspon.04G0014140-3C
- Sspon.04G0014820-2C
- Sspon.04G0014820-2P
- Sspon.04G0014820-3P
- Sspon.07G0003910-1A
- Sspon.07G0003910-2B
- Sspon.07G0003910-3D
- Sspon.07G0029430-1B
- Sspon.08G0007360-1A
- Sspon.08G0007360-3D
- Sspon.08G0007370-1A

Protein modification > phosphorylation > TKL protein kinase superfamily > protein kinase (CrlRLK1) (38):
Sspon.05G0003620-4D, Sspon.08G0004640-1A, Sspon.01G0049490-2P, Sspon.03G0017590-1P, Sspon.03G0021010-1A, Sspon.07G0012280-2B, Sspon.08G0016950-3D, Sspon.07G0015120-1A, Sspon.07G0012280-1A, Sspon.01G0039020-1B, Sspon.07G0012280-3C, Sspon.02G0018310-4D, Sspon.08G0004640-2B, Sspon.01G0049490-2D, Sspon.02G0018310-2B, Sspon.05G0002820-1A, Sspon.01G0001420-4D, Sspon.01G0008980-1P, Sspon.05G0003620-3C, Sspon.03G0017590-2C, Sspon.01G0049490-1P, Sspon.05G0002820-3D, Sspon.05G0002820-2B, Sspon.08G0004640-3C, Sspon.07G0015120-2B,
Sspon.01G0008980-3D, Sspon.01G0008980-1A, Sspon.01G0008980-2B, Sspon.05G0003620-1A, Sspon.01G0049490-1B, Sspon.08G0004640-4D, Sspon.03G0017590-1T, Sspon.01G0039020-2C, Sspon.03G0017590-1A, Sspon.08G0016950-1A, Sspon.08G0016950-2B, Sspon.03G0021010-2B, Sspon.03G0021010-3C

Protein modification > phosphorylation > TKL protein kinase superfamily > protein kinase (DUF26) (40):
- Sspon.02G0030840-1A
- Sspon.02G0028690-1A
- Sspon.03G0013290-2B
- Sspon.02G0006290-2C
- Sspon.06G0035330-1D
- Sspon.03G0013280-1A
- Sspon.02G0006200-1A
- Sspon.03G0014230-1A
- Sspon.07G0020300-1A
- Sspon.02G0006200-3C
- Sspon.06G0016610-1A
- Sspon.01G0056380-1C
- Sspon.02G0006310-2D
- Sspon.01G0025090-1P
- Sspon.06G0035310-1D
- Sspon.02G0001400-3D
- Sspon.02G0006170-1P
- Sspon.02G0006200-1P
- Sspon.02G0006290-1A
- Sspon.02G0035240-1P
- Sspon.03G0013290-1A
- Sspon.02G0047770-2D
- Sspon.02G0030800-1A
- Sspon.07G0005100-2B
- Sspon.03G0013280-2B
- Sspon.01G0019740-2C
- Sspon.02G0006200-2P
- Sspon.02G0006200-2B
- Sspon.02G0006300-1A
- Sspon.02G0006200-4D
- Sspon.01G0019740-1A
- Sspon.07G0005100-1A
- Sspon.01G0025090-2B
- Sspon.01G0015790-1A
- Sspon.01G0015790-2C
- Sspon.05G0013870-1A
- Sspon.02G0035380-2C
- Sspon.01G0050050-1B
- Sspon.02G0006300-2D
- Sspon.01G0041640-2D

Protein modification > phosphorylation > TKL protein kinase superfamily > protein kinase (Extensin) (13):
Sspon.03G0017580-1A Sspon.03G0017580-2B Sspon.03G0017590-3D Sspon.03G0033730-1B Sspon.04G0000780-1A Sspon.04G0000780-1P Sspon.04G0000780-2B Sspon.05G0007310-1A Sspon.05G0007310-2B Sspon.05G0007310-3C Sspon.07G0011040-1T Sspon.07G0011040-2B Sspon.07G0011040-3C

Protein modification > phosphorylation > TKL protein kinase superfamily > protein kinase (L-lectin) (157):
Sspon.01G0013470-1A, Sspon.01G0014640-1A, Sspon.01G0014640-2C, Sspon.01G0018730-1A, Sspon.01G0018730-1P, Sspon.01G0018730-2B, Sspon.01G0018730-3C, Sspon.01G0018730-4D, Sspon.01G0018740-1A, Sspon.01G0018740-2B, Sspon.01G0018740-3D, Sspon.01G0018760-1A, Sspon.01G0018760-2B, Sspon.01G0018760-3D, Sspon.01G0022640-1A, Sspon.01G0022640-1T, Sspon.01G0022640-2B, Sspon.01G0022800-1A, Sspon.01G0028970-1A, Sspon.01G0028970-1P, Sspon.01G0028970-2B, Sspon.01G0028970-2P, Sspon.01G0028970-3C, Sspon.01G0028970-3P, Sspon.01G0028980-1A,
Sspon.01G0028980-3D, Sspon.01G0031360-1A, Sspon.01G0031370-1T, Sspon.01G0031450-1A, Sspon.01G0031450-2B, Sspon.01G0031450-3D, Sspon.01G0038850-1B, Sspon.01G0038850-2D, Sspon.01G0040950-1B, Sspon.01G0040950-1P, Sspon.01G0040950-2C, Sspon.01G0040950-3D, Sspon.01G0041150-1B, Sspon.01G0041150-2C, Sspon.01G0041150-3D, Sspon.01G0059150-1D, Sspon.02G0020680-1A, Sspon.02G0020680-1P, Sspon.02G0020680-2B, Sspon.02G0020680-3C, Sspon.02G0020680-4D, Sspon.02G0020690-1A, Sspon.02G0020690-1T, Sspon.02G0020690-2B, Sspon.02G0020690-3C,
Sspon.02G0020690-4D, Sspon.02G0024620-1A, Sspon.02G0024650-1A, Sspon.02G0024650-2B, Sspon.02G0024670-2B, Sspon.02G0024680-1A, Sspon.02G0029270-1A, Sspon.02G0029270-2C, Sspon.02G0034660-1B, Sspon.02G0034660-2C, Sspon.02G0034670-1B, Sspon.02G0034670-2C, Sspon.02G0034680-1B, Sspon.02G0034680-1T, Sspon.02G0034680-2D, Sspon.02G0034690-1B, Sspon.02G0034690-2D, Sspon.02G0038760-1B, Sspon.02G0041310-1B, Sspon.02G0042730-1B, Sspon.02G0042730-2D, Sspon.02G0042790-1B, Sspon.02G0042790-2D, Sspon.02G0042800-1B, Sspon.02G0042800-2D,
Sspon.02G0042820-1B, Sspon.02G0042820-2D, Sspon.02G0051520-1C, Sspon.02G0051520-2D, Sspon.02G0051530-1C, Sspon.02G0057610-1D, Sspon.02G0058630-1D, Sspon.03G0014890-1A, Sspon.04G0005010-1A, Sspon.04G0005010-4D, Sspon.04G0007470-1A, Sspon.04G0007470-2C, Sspon.04G0012850-1A, Sspon.04G0012850-2B, Sspon.04G0012860-1A, Sspon.04G0012860-2B, Sspon.04G0013570-1A, Sspon.04G0013570-2B, Sspon.04G0013570-3D, Sspon.04G0026180-1B, Sspon.04G0026180-2D, Sspon.04G0027550-1B, Sspon.05G0004620-1A, Sspon.05G0006480-1A, Sspon.05G0006480-2B,
Sspon.05G0006480-3C, Sspon.05G0006480-4D, Sspon.05G0021290-1A, Sspon.05G0021290-2B, Sspon.06G0007270-1P, Sspon.06G0011550-1A, Sspon.06G0011550-1P, Sspon.06G0011550-2B, Sspon.06G0011550-2P, Sspon.06G0019780-2C, Sspon.06G0019780-3D, Sspon.06G0019790-1B, Sspon.06G0019790-1P, Sspon.06G0019790-2C, Sspon.06G0019790-3D, Sspon.06G0022360-1B, Sspon.06G0022360-2C, Sspon.06G0022370-1B, Sspon.06G0024030-1B, Sspon.06G0024030-2C, Sspon.06G0024040-1B, Sspon.06G0026520-2C, Sspon.06G0030590-1C, Sspon.07G0001870-1A, Sspon.07G0001870-2D,
Sspon.07G0001880-1P, Sspon.07G0001880-2B, Sspon.07G0001880-3D, Sspon.07G0014390-1A, Sspon.07G0014390-2B, Sspon.07G0014390-3C, Sspon.07G0014390-4D, Sspon.07G0028130-1B, Sspon.07G0028130-2D, Sspon.07G0034960-1C, Sspon.07G0035080-1C, Sspon.07G0035240-1D, Sspon.07G0038580-1D, Sspon.08G0009230-1A, Sspon.08G0009250-1A, Sspon.08G0009250-1P, Sspon.08G0009250-2B, Sspon.08G0009250-3C, Sspon.08G0009260-1A, Sspon.08G0009260-1P, Sspon.08G0009260-2B, Sspon.08G0009260-3C, Sspon.08G0009260-4D, Sspon.08G0009880-1A, Sspon.08G0009880-2B,
Sspon.08G0009880-3C, Sspon.08G0009880-4D, Sspon.08G0021270-1B, Sspon.08G0021270-2C, Sspon.08G0026310-1C, Sspon.08G0027080-1C, Sspon.08G0027080-2D

Protein modification > phosphorylation > TKL protein kinase superfamily > protein kinase (LRR-II) (29):
Sspon.01G0025910-1A, Sspon.01G0025910-3C, Sspon.01G0025910-4D, Sspon.03G0021850-1P, Sspon.03G0036270-1B, Sspon.03G0036270-2C, Sspon.04G0004390-1A, Sspon.04G0004390-2D, Sspon.04G0009850-1A, Sspon.04G0009850-3D, Sspon.04G0013270-1A, Sspon.04G0014480-3D, Sspon.04G0014490-1A, Sspon.04G0014490-2B, Sspon.05G0010060-1A, Sspon.06G0010230-1A, Sspon.06G0010230-1P, Sspon.06G0010230-2B, Sspon.06G0010230-2P, Sspon.06G0010230-3C, Sspon.06G0010230-4D, Sspon.06G0016870-1A, Sspon.06G0016880-1A, Sspon.06G0016880-1P, Sspon.06G0016880-2B,
Sspon.06G0035390-1D, Sspon.07G0011910-3C, Sspon.08G0009990-2C, Sspon.08G0009990-3D

Protein modification > phosphorylation > TKL protein kinase superfamily > protein kinase (LRK10-1-like) (6):
Sspon.01G0030380-1A, Sspon.01G0030380-1P, Sspon.01G0030380-3D, Sspon.03G0008630-1A, Sspon.03G0019920-1A, Sspon.03G0035790-1B

Protein modification > phosphorylation > TKL protein kinase superfamily > protein kinase (LysM) (25):
Sspon.06G0003120-1A, Sspon.04G0006240-1A, Sspon.06G0015600-1A, Sspon.04G0006240-3C, Sspon.04G0006240-2B, Sspon.01G0020410-2C, Sspon.03G0013560-1A, Sspon.06G0015600-2B, Sspon.03G0013560-2B, Sspon.04G0016130-1A, Sspon.04G0016130-2B, Sspon.04G0030570-1C, Sspon.01G0050190-1B, Sspon.08G0022200-2D, Sspon.01G0020410-1A, Sspon.03G0040860-1C, Sspon.04G0030570-1P, Sspon.04G0016130-3D, Sspon.03G0013560-1T, Sspon.06G0015600-3C, Sspon.01G0020410-3D, Sspon.08G0022200-1B, Sspon.04G0030570-2D, Sspon.06G0003120-3C, Sspon.03G0031250-2D

Protein modification > phosphorylation > TKL protein kinase superfamily > protein kinase (PERK) (17):
- Sspon.01G0016580-1A
- Sspon.01G0016580-2B
- Sspon.01G0016580-3D
- Sspon.01G0029220-1A
- Sspon.01G0029220-1P
- Sspon.01G0029220-2B
- Sspon.01G0042350-1B
- Sspon.01G0042350-2D
- Sspon.03G0006910-2D
- Sspon.03G0018750-1A
- Sspon.03G0018750-1P
- Sspon.03G0018750-2B
- Sspon.03G0018750-3C
- Sspon.03G0024570-3D
- Sspon.03G0044390-1C
- Sspon.07G0010860-1A
- Sspon.07G0010860-3C

Protein modification > phosphorylation > TKL protein kinase superfamily > protein kinase (RKF3) (2):
- Sspon.03G0001910-1P
- Sspon.03G0001910-1A

Protein modification > phosphorylation > TKL protein kinase superfamily > G-Lectin protein kinase families (152):
Sspon.07G0015070-1P, Sspon.05G0003960-1A, Sspon.03G0009970-1A, Sspon.05G0003560-1P, Sspon.07G0015100-2C, Sspon.05G0022840-1B, Sspon.05G0003560-3C, Sspon.07G0029480-1B, Sspon.05G0011620-1A, Sspon.02G0008400-3C, Sspon.07G0015100-3D, Sspon.07G0029480-3D, Sspon.03G0001550-3C, Sspon.05G0011630-2B, Sspon.08G0005140-1P, Sspon.02G0008400-2B, Sspon.02G0016490-3C, Sspon.08G0006450-2B, Sspon.01G0021200-3C, Sspon.02G0016490-2B, Sspon.02G0056050-1D, Sspon.05G0022970-3D, Sspon.05G0022850-1P, Sspon.08G0026400-2D, Sspon.07G0034500-1C,
Sspon.03G0041430-2D, Sspon.07G0037730-1P, Sspon.05G0003560-1A, Sspon.03G0009970-3C, Sspon.08G0008800-2C, Sspon.01G0012660-1A, Sspon.07G0037730-2P, Sspon.08G0007640-3C, Sspon.03G0030510-1B, Sspon.02G0012550-1A, Sspon.05G0022920-2P, Sspon.05G0022880-2C, Sspon.05G0003580-2C, Sspon.07G0015070-2B, Sspon.03G0009970-2B, Sspon.06G0002340-3C, Sspon.02G0016490-4D, Sspon.05G0003950-1A, Sspon.08G0005140-1A, Sspon.07G0010720-2B, Sspon.03G0001540-2D, Sspon.08G0028910-1D, Sspon.08G0007620-1A, Sspon.02G0012550-1T, Sspon.01G0021200-1A,
Sspon.03G0023570-1A, Sspon.03G0009320-2C, Sspon.05G0003630-1P, Sspon.05G0003640-2D, Sspon.05G0037060-1D, Sspon.05G0035840-1C, Sspon.06G0035140-1D, Sspon.05G0022920-1P, Sspon.05G0022850-1B, Sspon.08G0004890-4D, Sspon.03G0009300-2C, Sspon.07G0022900-1B, Sspon.01G0060190-1D, Sspon.03G0001550-4D, Sspon.06G0009060-1A, Sspon.06G0009040-2D, Sspon.05G0022800-1B, Sspon.07G0020640-2C, Sspon.04G0014560-1P, Sspon.05G0022910-1B, Sspon.07G0015140-2P, Sspon.05G0022780-1B, Sspon.07G0010720-4D, Sspon.01G0032100-1A, Sspon.05G0025880-1B,
Sspon.07G0015140-1A, Sspon.03G0005260-1A, Sspon.07G0027020-1B, Sspon.05G0022970-1B, Sspon.05G0022980-2D, Sspon.05G0022960-3D, Sspon.05G0011630-1A, Sspon.05G0022920-1B, Sspon.07G0027010-1P, Sspon.07G0005670-2B, Sspon.06G0007320-1A, Sspon.07G0010850-1A, Sspon.07G0012890-2B, Sspon.05G0022880-1B, Sspon.05G0029920-1B, Sspon.05G0022810-2C, Sspon.05G0022790-1B, Sspon.05G0003950-2D, Sspon.02G0039210-2C, Sspon.02G0005880-3D, Sspon.03G0009300-3D, Sspon.05G0003580-1P, Sspon.05G0011630-3D, Sspon.07G0015140-3D, Sspon.08G0006950-1A,
Sspon.02G0054370-1C, Sspon.07G0015070-1A, Sspon.08G0004890-2B, Sspon.03G0023570-4D, Sspon.05G0022810-1P, Sspon.05G0022860-2C, Sspon.08G0006950-2D, Sspon.08G0008800-1P, Sspon.03G0023570-2B, Sspon.07G0027010-2C, Sspon.07G0015080-2C, Sspon.05G0022980-1B, Sspon.07G0015140-2C, Sspon.05G0003570-2C, Sspon.05G0003570-1P, Sspon.03G0009310-1A, Sspon.01G0012660-3D, Sspon.07G0029480-2C, Sspon.05G0022920-2D, Sspon.08G0004890-3C, Sspon.05G0003600-2D, Sspon.02G0012550-2B, Sspon.02G0016490-1A, Sspon.08G0013980-2B, Sspon.04G0022320-1B,
Sspon.07G0010720-3C, Sspon.05G0022810-1B, Sspon.07G0010850-2B, Sspon.07G0010850-3C, Sspon.04G0022320-2D, Sspon.07G0014270-1A, Sspon.03G0041430-1C, Sspon.05G0003570-3D, Sspon.05G0022980-1P, Sspon.04G0014560-1A, Sspon.06G0002340-2B, Sspon.07G0037730-1D, Sspon.05G0022970-2C, Sspon.08G0015610-1A, Sspon.08G0004890-1A, Sspon.08G0015610-2D, Sspon.05G0011620-2B, Sspon.05G0003540-1A, Sspon.05G0022860-1B, Sspon.07G0010720-1A, Sspon.04G0014560-2C, Sspon.01G0021200-2B, Sspon.06G0002340-4D, Sspon.05G0022990-1B, Sspon.06G0035130-1D,
Sspon.05G0003580-3D, Sspon.08G0013980-1A

Protein modification > phosphorylation > TKL protein kinase superfamily > protein kinase (WAK/WAKL) (97):
- Sspon.01G0011040-1A
- Sspon.01G0015300-1A
- Sspon.01G0015300-2B
- Sspon.01G0017830-2B
- Sspon.01G0024460-1A
- Sspon.01G0024460-2B
- Sspon.01G0024460-3D
- Sspon.01G0039840-1B
- Sspon.01G0040020-1B
- Sspon.01G0060330-1D
- Sspon.02G0011520-1T
- Sspon.02G0011560-1A
- Sspon.02G0011560-2D
- Sspon.02G0016790-1A
- Sspon.02G0016790-2D
- Sspon.02G0024720-1A
- Sspon.02G0024740-1A
- Sspon.02G0028840-1A
- Sspon.02G0028840-2B
- Sspon.02G0028840-4D
- Sspon.02G0031410-1A
- Sspon.02G0031420-1A
- Sspon.02G0031430-1A
- Sspon.02G0037070-1B
- Sspon.02G0037260-1B
- Sspon.02G0038800-1B
- Sspon.02G0039660-1B
- Sspon.02G0041420-1B
- Sspon.02G0041470-2C
- Sspon.03G0000470-1T
- Sspon.03G0005350-1A
- Sspon.03G0021500-2D
- Sspon.03G0032870-1B
- Sspon.03G0032870-1P
- Sspon.03G0032870-2C
- Sspon.03G0033960-1B
- Sspon.03G0036120-1B
- Sspon.03G0036130-1B
- Sspon.04G0008090-1A
- Sspon.04G0008090-1P
- Sspon.04G0008090-1T
- Sspon.04G0008090-2B
- Sspon.04G0008090-3C
- Sspon.04G0008090-4D
- Sspon.04G0026300-1B
- Sspon.04G0030710-1P
- Sspon.04G0034710-2D
- Sspon.05G0007020-1A
- Sspon.05G0007020-3C
- Sspon.05G0007020-4D
- Sspon.05G0007030-1A
- Sspon.05G0015280-3C
- Sspon.05G0015280-4D
- Sspon.05G0024520-1B
- Sspon.05G0024520-2D
- Sspon.05G0027790-1B
- Sspon.05G0027790-1P
- Sspon.05G0027790-2C
- Sspon.05G0034230-1C
- Sspon.05G0035650-1C
- Sspon.05G0035660-1C
- Sspon.05G0037790-1D
- Sspon.06G0000350-1A
- Sspon.06G0000360-1A
- Sspon.06G0000370-1A
- Sspon.06G0000400-1A
- Sspon.06G0001300-2B
- Sspon.06G0015440-2C
- Sspon.06G0015500-3C
- Sspon.06G0017910-1A
- Sspon.06G0019720-1B
- Sspon.06G0025590-1B
- Sspon.06G0027520-1B
- Sspon.06G0027520-2D
- Sspon.06G0027560-1B
- Sspon.06G0028110-1P
- Sspon.06G0028110-2D
- Sspon.06G0030560-1C
- Sspon.06G0032790-1D
- Sspon.07G0013980-1A
- Sspon.07G0013980-2D
- Sspon.07G0025760-2C
- Sspon.07G0029300-1B
- Sspon.07G0029300-2C
- Sspon.07G0029400-1B
- Sspon.07G0029400-2C
- Sspon.08G0013710-1A
- Sspon.08G0013710-2D
- Sspon.08G0015650-1A
- Sspon.08G0015650-2B
- Sspon.08G0023110-1B
- Sspon.08G0023110-2D

Identifier: 18.4.1
Parent bin: Protein modification > phosphorylation
Child terms with annotated genes: Protein modification > phosphorylation > TKL protein kinase superfamily > protein kinase (LRR-I) (6); Protein modification > phosphorylation > TKL protein kinase superfamily > LRR-X protein kinase families (62); Protein modification > phosphorylation > TKL protein kinase superfamily > protein kinase (LRR-XI) (76); Protein modification > phosphorylation > TKL protein kinase superfamily > protein kinase (LRR-XII) (37); Protein modification > phosphorylation > TKL protein kinase superfamily > LRR-XIII protein kinase families (4); Protein modification > phosphorylation > TKL protein kinase superfamily > protein kinase (LRR-XIV) (3); Protein modification > phosphorylation > TKL protein kinase superfamily > protein kinase (LRR-XV) (30); Protein modification > phosphorylation > TKL protein kinase superfamily > protein kinase (CrlRLK1) (38); Protein modification > phosphorylation > TKL protein kinase superfamily > protein kinase (DUF26) (40); Protein modification > phosphorylation > TKL protein kinase superfamily > protein kinase (Extensin) (13); Protein modification > phosphorylation > TKL protein kinase superfamily > protein kinase (L-lectin) (157); Protein modification > phosphorylation > TKL protein kinase superfamily > protein kinase (LRR-II) (29); Protein modification > phosphorylation > TKL protein kinase superfamily > protein kinase (LRK10-1-like) (6); Protein modification > phosphorylation > TKL protein kinase superfamily > protein kinase (LysM) (25); Protein modification > phosphorylation > TKL protein kinase superfamily > protein kinase (PERK) (17); Protein modification > phosphorylation > TKL protein kinase superfamily > protein kinase (RKF3) (2); Protein modification > phosphorylation > TKL protein kinase superfamily > G-Lectin protein kinase families (152); Protein modification > phosphorylation > TKL protein kinase superfamily > protein kinase (WAK/WAKL) (97); Protein modification > phosphorylation > TKL protein kinase superfamily > protein kinase (Crinkly-like) (14); Protein modification > phosphorylation > TKL protein kinase superfamily > protein kinase (C-Lectin) (3); Protein modification > phosphorylation > TKL protein kinase superfamily > protein kinase (Thaumatin) (2); Protein modification > phosphorylation > TKL protein kinase superfamily > URK kinase families (5); Protein modification > phosphorylation > TKL protein kinase superfamily > protein kinase (LRR-III) (86); Protein modification > phosphorylation > TKL protein kinase superfamily > protein kinase (MAP3K-RAF) (106); Protein modification > phosphorylation > TKL protein kinase superfamily > MLK protein kinase families (15); Protein modification > phosphorylation > TKL protein kinase superfamily > protein kinase (PERK-related) (7); Protein modification > phosphorylation > TKL protein kinase superfamily > receptor-like protein kinase (RLCK-II) (4); Protein modification > phosphorylation > TKL protein kinase superfamily > receptor-like protein kinase (RLCK-IV) (12); Protein modification > phosphorylation > TKL protein kinase superfamily > receptor-like protein kinase (RLCK-V) (25); Protein modification > phosphorylation > TKL protein kinase superfamily > receptor-like protein kinase (RLCK-VI) (14); Protein modification > phosphorylation > TKL protein kinase superfamily > RLCK-VII receptor-like protein kinase families (111); Protein modification > phosphorylation > TKL protein kinase superfamily > RLCK-VIII receptor-like protein kinase families (28); Protein modification > phosphorylation > TKL protein kinase superfamily > RLCK-IX receptor-like protein kinase families (50); Protein modification > phosphorylation > TKL protein kinase superfamily > protein kinase (LRR-IV) (11); Protein modification > phosphorylation > TKL protein kinase superfamily > receptor-like protein kinase (RLCK-X) (5); Protein modification > phosphorylation > TKL protein kinase superfamily > receptor-like protein kinase (RLCK-XI) (4); Protein modification > phosphorylation > TKL protein kinase superfamily > receptor-like protein kinase (RLCK-XII) (15); Protein modification > phosphorylation > TKL protein kinase superfamily > receptor-like protein kinase (RLCK-XIII) (11); Protein modification > phosphorylation > TKL protein kinase superfamily > receptor-like protein kinase (RLCK-XV) (8); Protein modification > phosphorylation > TKL protein kinase superfamily > receptor-like protein kinase (RLCK-Os) (8); Protein modification > phosphorylation > TKL protein kinase superfamily > protein kinase (DLSV) (45); Protein modification > phosphorylation > TKL protein kinase superfamily > protein kinase (LRR-V) (21); Protein modification > phosphorylation > TKL protein kinase superfamily > LRR-VI protein kinase families (49); Protein modification > phosphorylation > TKL protein kinase superfamily > protein kinase (LRR-VII) (24); Protein modification > phosphorylation > TKL protein kinase superfamily > LRR-VIII protein kinase families (25); Protein modification > phosphorylation > TKL protein kinase superfamily > protein kinase (LRR-IX) (4)
